Other glycan degradation - Agreia sp. COWG
KEGG pathway agx00511
Organism: Agreia sp. COWG (Prokaryotes > Bacteria > Actinomycetota > Agreia)
Projected from a reference pathway through KEGG orthologs, so not all of it need apply to this organism.
Class: Metabolism > Glycan biosynthesis and metabolism

Genes
AGREI_1377: Alpha-mannosidase [K01191; EC 3.2.1.24]
